L-arginine biosynthesis in Pelodictyon luteolum DSM 273

Class: Amino-acid biosynthesis. Proteins placed by automatic annotation (unreviewed entries).

Sub-pathway: N(2)-acetyl-L-ornithine from L-glutamate
Step 1 of 4: amino-acid N-acetyltransferase (EC 2.3.1.1); glutamate N-acetyltransferase (EC 2.3.1.35). Genes: argJ (Plut_1048, Q3B421)
  L-glutamate + acetyl-CoA = N-acetyl-L-glutamate + CoA + H(+) [RHEA:24292]
  N(2)-acetyl-L-ornithine + L-glutamate = N-acetyl-L-glutamate + L-ornithine [RHEA:15349]
Step 3 of 4: N-acetyl-gamma-glutamyl-phosphate reductase (EC 1.2.1.38). Genes: argC (Plut_1049, Q3B420)
  N-acetyl-L-glutamate 5-semialdehyde + phosphate + NADP(+) = N-acetyl-L-glutamyl 5-phosphate + NADPH + H(+) [RHEA:21588]

Sub-pathway: carbamoyl phosphate from bicarbonate
Step 1 of 1: carbamoyl-phosphate synthase (glutamine-hydrolyzing) (EC 6.3.5.5). Genes: carA (Plut_0156, Q3B6I5)
  hydrogencarbonate + L-glutamine + 2 ATP + H2O = carbamoyl phosphate + L-glutamate + 2 ADP + phosphate + 2 H(+) [RHEA:18633]
  L-glutamine + H2O = L-glutamate + NH4(+) [RHEA:15889]

Sub-pathway: L-arginine from L-ornithine and carbamoyl phosphate
Step 1 of 3: ornithine carbamoyltransferase (EC 2.1.3.3). Genes: argF (Plut_1046, Q3B423)
  carbamoyl phosphate + L-ornithine = L-citrulline + phosphate + H(+) [RHEA:19513]
